Pathway: Amino sugar and nucleotide sugar metabolism - Paeniglutamicibacter sp. Y32M11
KEGG pathway paey00520
Organism: Paeniglutamicibacter sp. Y32M11 (Prokaryotes > Bacteria > Actinomycetota > Paeniglutamicibacter)
Projected from a reference pathway through KEGG orthologs, so not all of it need apply to this organism.
Class: Metabolism > Glycan biosynthesis and metabolism

UDP-MurNAc biosynthesis, Fru-6P => UDP-MurNAc (module M00995, complete in this genome):
1) D-Fructose 6-phosphate => D-Glucosamine 6-phosphate. L-Glutamine + D-Fructose 6-phosphate <=> L-Glutamate + D-Glucosamine 6-phosphate (R00768, EC 2.6.1.16). Catalysed by glutamine---fructose-6-phosphate transaminase (isomerizing): glmS (KUF55_12150).
2) D-Glucosamine 6-phosphate <=> alpha-D-Glucosamine 1-phosphate. alpha-D-Glucosamine 1-phosphate <=> D-Glucosamine 6-phosphate (R02060, EC 5.4.2.10). Catalysed by phosphoglucosamine mutase: glmM (KUF55_12175).
3) alpha-D-Glucosamine 1-phosphate => N-Acetyl-alpha-D-glucosamine 1-phosphate. Acetyl-CoA + alpha-D-Glucosamine 1-phosphate <=> CoA + N-Acetyl-alpha-D-glucosamine 1-phosphate (R05332, EC 2.3.1.157). Catalysed by bifunctional UDP-N-acetylglucosamine pyrophosphorylase / glucosamine-1-phosphate N-acetyltransferase: glmU (KUF55_04080).
4) N-Acetyl-alpha-D-glucosamine 1-phosphate => UDP-N-acetyl-alpha-D-glucosamine. UTP + N-Acetyl-alpha-D-glucosamine 1-phosphate <=> Diphosphate + UDP-N-acetyl-alpha-D-glucosamine (R00416, EC 2.7.7.23). Catalysed by bifunctional UDP-N-acetylglucosamine pyrophosphorylase / glucosamine-1-phosphate N-acetyltransferase: glmU.
5) UDP-N-acetyl-alpha-D-glucosamine => UDP-N-acetyl-3-(1-carboxyvinyl)-D-glucosamine. Phosphoenolpyruvate + UDP-N-acetyl-alpha-D-glucosamine <=> UDP-N-acetyl-3-(1-carboxyvinyl)-D-glucosamine + Orthophosphate (R00660, EC 2.5.1.7). Catalysed by UDP-N-acetylglucosamine 1-carboxyvinyltransferase: murA (KUF55_10490).
6) UDP-N-acetyl-3-(1-carboxyvinyl)-D-glucosamine => UDP-N-acetylmuramate. UDP-N-acetylmuramate + NAD+ <=> UDP-N-acetyl-3-(1-carboxyvinyl)-D-glucosamine + NADH + H+ (R03191, EC 1.3.1.98). Catalysed by UDP-N-acetylmuramate dehydrogenase: KUF55_12560. Alternatively: UDP-N-acetylmuramate + NADP+ <=> UDP-N-acetyl-3-(1-carboxyvinyl)-D-glucosamine + NADPH + H+ (R03192, EC 1.3.1.98). Catalysed by UDP-N-acetylmuramate dehydrogenase: KUF55_12560.

UDP-Glc biosynthesis, Glc => UDP-Glc (module M00549, complete in this genome):
1) alpha-D-Glucose => alpha-D-Glucose 6-phosphate. ATP + alpha-D-Glucose <=> ADP + alpha-D-Glucose 6-phosphate (R01786, EC 2.7.1.2). Catalysed by glucokinase: KUF55_02630, KUF55_04505, KUF55_14705. Alternatively: Polyphosphate + alpha-D-Glucose <=> Polyphosphate + alpha-D-Glucose 6-phosphate (R02189, EC 2.7.1.63). Catalysed by polyphosphate glucokinase: KUF55_06670.
2) alpha-D-Glucose 6-phosphate <=> D-Glucose 1-phosphate. D-Glucose 1-phosphate <=> alpha-D-Glucose 6-phosphate (R00959, EC 5.4.2.2). Catalysed by phosphoglucomutase: pgm (KUF55_00255).
3) D-Glucose 1-phosphate <=> UDP-glucose. UTP + D-Glucose 1-phosphate <=> Diphosphate + UDP-glucose (R00289, EC 2.7.7.9). Catalysed by UTP--glucose-1-phosphate uridylyltransferase: galU (KUF55_10430).

GDP-Man biosynthesis, Fru-6P => GDP-Man (module M01000, complete in this genome):
1) D-Fructose 6-phosphate <=> D-Mannose 6-phosphate. D-Mannose 6-phosphate <=> D-Fructose 6-phosphate (R00772, EC 5.3.1.8). Catalysed by mannose-6-phosphate isomerase: manA (KUF55_03875).
2) D-Mannose 6-phosphate <=> D-Mannose 1-phosphate (R01818, EC 5.4.2.8). Catalysed by phosphomannomutase: KUF55_02020, KUF55_04145.
3) D-Mannose 1-phosphate <=> GDP-mannose. GTP + D-Mannose 1-phosphate <=> Diphosphate + GDP-mannose (R00885, EC 2.7.7.13). Catalysed by mannose-1-phosphate guanylyltransferase: KUF55_03660.

UDP-Gal biosynthesis, Gal => UDP-Gal (module M00554, complete in this genome):
1) alpha-D-Galactose => alpha-D-Galactose 1-phosphate. ATP + alpha-D-Galactose <=> ADP + alpha-D-Galactose 1-phosphate (R01092, EC 2.7.1.6). Catalysed by galactokinase: galK (KUF55_14880).
2) alpha-D-Galactose 1-phosphate <=> UDP-alpha-D-galactose. UDP-glucose + alpha-D-Galactose 1-phosphate <=> D-Glucose 1-phosphate + UDP-alpha-D-galactose (R00955, EC 2.7.7.12). Catalysed by UDPglucose--hexose-1-phosphate uridylyltransferase: galT (KUF55_14875).

Further reactions:
  UDP-glucose => UDP-glucuronate. UDP-glucose + H2O + 2 NAD+ <=> UDP-glucuronate + 2 NADH + 2 H+ (R00286, EC 1.1.1.22). Catalysed by UDPglucose 6-dehydrogenase: KUF55_12170, KUF55_14435.
  D-Glucosamine 6-phosphate => D-Fructose 6-phosphate. D-Glucosamine 6-phosphate + H2O <=> D-Fructose 6-phosphate + Ammonia (R00765, EC 3.5.99.6). Catalysed by glucosamine-6-phosphate deaminase: KUF55_04265.
  UDP-N-acetyl-alpha-D-glucosamine <=> UDP-N-acetyl-D-mannosamine (R00420, EC 5.1.3.14). Catalysed by UDP-N-acetylglucosamine 2-epimerase (non-hydrolysing): wecB (KUF55_10665).
  N-Acetyl-D-mannosamine 6-phosphate <=> N-Acetyl-D-glucosamine 6-phosphate. N-Acetyl-D-glucosamine 6-phosphate <=> N-Acetyl-D-mannosamine 6-phosphate (R02087, EC 5.1.3.9). Catalysed by N-acylglucosamine-6-phosphate 2-epimerase: KUF55_14700.
  N-Acetyl-D-glucosamine 6-phosphate => D-Glucosamine 6-phosphate. N-Acetyl-D-glucosamine 6-phosphate + H2O <=> D-Glucosamine 6-phosphate + Acetate (R02059, EC 3.5.1.25). Catalysed by N-acetylglucosamine-6-phosphate deacetylase: KUF55_11245.
  Chitobiose => N-Acetyl-D-glucosamine. Chitobiose + H2O <=> 2 N-Acetyl-D-glucosamine (R00022, EC 3.2.1.52). Catalysed by beta-N-acetylhexosaminidase: KUF55_01615.
  alpha-D-Glucose 6-phosphate <=> beta-D-Fructose 6-phosphate (R02740, EC 5.3.1.9). Catalysed by glucose-6-phosphate isomerase: KUF55_07570.
  alpha-D-Glucose 6-phosphate <=> D-Fructose 6-phosphate (R13199, EC 5.3.1.9). Catalysed by glucose-6-phosphate isomerase: KUF55_07570.
  D-Fructose => D-Fructose 6-phosphate. ATP + D-Fructose <=> ADP + D-Fructose 6-phosphate (R00760, EC 2.7.1.4). Catalysed by fructokinase: KUF55_00190, KUF55_16925.

Modules complete in this genome:
  UDP-Glc biosynthesis, Glc => UDP-Glc (M00549)
  UDP-Gal biosynthesis, Gal => UDP-Gal (M00554)
  UDP-GlcNAc biosynthesis, prokaryotes, Fru-6P => UDP-GlcNAc (M00909)
  UDP-MurNAc biosynthesis, Fru-6P => UDP-MurNAc (M00995)
  GDP-Man biosynthesis, Fru-6P => GDP-Man (M01000)
